Organism: Acinetobacter marinus. Proteins placed by automatic annotation (unreviewed entries).

Sub-pathway: dimethylallyl diphosphate from (2E)-4-hydroxy-3-methylbutenyl diphosphate
Step 1 of 1: 4-hydroxy-3-methylbut-2-enyl diphosphate reductase (EC 1.17.7.4). Genes: ispH (SAMN05421749_10459, A0A1G6KGX8)
  isopentenyl diphosphate + 2 oxidized [2Fe-2S]-[ferredoxin] + H2O = (2E)-4-hydroxy-3-methylbut-2-enyl diphosphate + 2 reduced [2Fe-2S]-[ferredoxin] + 2 H(+) [RHEA:24488]
  dimethylallyl diphosphate + 2 oxidized [2Fe-2S]-[ferredoxin] + H2O = (2E)-4-hydroxy-3-methylbut-2-enyl diphosphate + 2 reduced [2Fe-2S]-[ferredoxin] + 2 H(+) [RHEA:24825]

Pathway: dimethylallyl diphosphate biosynthesis (isoprenoid biosynthesis) in Acinetobacter marinus.
